Chlorophyll biosynthesis in Gloeothece citriformis PCC 7424

Class: Porphyrin-containing compound metabolism. Proteins placed by automatic annotation (unreviewed entries).

Member: hydroxymethylbilane synthase (EC 2.5.1.61). Genes: hemC (PCC7424_0208, B7KAK5)
  4 porphobilinogen + H2O = hydroxymethylbilane + 4 NH4(+) [RHEA:13185]
Member: magnesium chelatase (EC 6.6.1.1). Genes: PCC7424_0648 (B7KET3), PCC7424_4044 (B7KL46)
  protoporphyrin IX + Mg(2+) + ATP + H2O = Mg-protoporphyrin IX + ADP + phosphate + 3 H(+) [RHEA:13961]
Other members. Genes: PCC7424_4969 (B7KFJ7)
